Organism: Rhizobium terricola. Proteins placed by automatic annotation (unreviewed entries).

Sub-pathway: xanthine from guanine
Step 1 of 1: guanine deaminase (EC 3.5.4.3). Genes: guaD (HHL25_01890, A0A7Y0FU14)
  guanine + H2O + H(+) = xanthine + NH4(+) [RHEA:14665]

Pathway: guanine degradation (purine metabolism) in Rhizobium terricola.
